One subsystem of AGORA2 Collinsella intestinalis DSM 13280, a genome-scale metabolic model of Collinsella intestinalis DSM 13280, version 2.01: 3 reactions and 3 genes.

1. isocitrate dehydrogenase NAD, EC 1.1.1.41
   Isocitrate + Nicotinamide adenine dinucleotide <=> 2-Oxoglutarate + Carbon dioxide + Nicotinamide adenine dinucleotide - reduced  (cytosol)
   Genes: 521003.7.1341_8.peg

2. Oxaloacetate synthase, reversible, EC 2.3.3.1, 2.3.3.3, 4.1.3.7
   Citrate + Coenzyme A + proton <=> Acetyl-CoA + Water + Oxaloacetate  (cytosol)
   Genes: 521003.7.192.peg

3. phosphoenolpyruvate carboxykinase, EC 4.1.1.49
   ATP + Oxaloacetate => ADP + Carbon dioxide + Phosphoenolpyruvate  (cytosol)
   Genes: 521003.7.143_20.peg

Subsystem: Citric acid cycle